Metabolism and regulation

Organism: Cynara cardunculus var. scolymus
Source: Plant Reactome R-CCD-2744345; GO: metabolic process (GO:0008152)

Inferred computationally, by protein orthology, from the curated rice pathway; names of forms and residue numbers follow that pathway's proteins.

Contains the pathways:
- Generation of precursor metabolites and energy
- Amino acid metabolism
- Amine and polyamine biosynthesis
- Carbohydrate metabolism
- Cofactor biosyntheses
- Detoxification
- Hormone signaling, transport, and metabolism
- Secondary metabolism
- Fatty acid and lipid metabolism
- Inorganic nutrients metabolism
- Nucleotide metabolism
- Photorespiration

Members (sub-pathways included) (1027): Ccrd_000064, Ccrd_000085, Ccrd_000100, Ccrd_000117, Ccrd_000128, Ccrd_000142, Ccrd_000185, Ccrd_000219, Ccrd_000224, Ccrd_000244, Ccrd_000258, Ccrd_000262, Ccrd_000290, Ccrd_000330, Ccrd_000366, Ccrd_000403, Ccrd_000411, Ccrd_000431, Ccrd_000460, Ccrd_000465, Ccrd_000478, Ccrd_000488, Ccrd_000500, Ccrd_000507, Ccrd_000563, Ccrd_000567, Ccrd_000570, Ccrd_000576, Ccrd_000584, Ccrd_000587, Ccrd_000588, Ccrd_000616, Ccrd_000631, Ccrd_000634, Ccrd_000635, Ccrd_000665, Ccrd_000687, Ccrd_000760, Ccrd_000768, Ccrd_000778, Ccrd_000786, Ccrd_000790, Ccrd_000856, Ccrd_000907, Ccrd_000979, Ccrd_000986, Ccrd_000988, Ccrd_000996, Ccrd_001012, Ccrd_001070, Ccrd_001112, Ccrd_001159, Ccrd_001161, Ccrd_001185, Ccrd_001190, Ccrd_001272, Ccrd_001280, Ccrd_001295, Ccrd_001340, Ccrd_001377, Ccrd_001467, Ccrd_001489, Ccrd_001506, Ccrd_001529, Ccrd_001550, Ccrd_001597, Ccrd_001656, Ccrd_001662, Ccrd_001675, Ccrd_001679, Ccrd_001687, Ccrd_001690, Ccrd_001691, Ccrd_001696, Ccrd_001713, Ccrd_001718, Ccrd_001732, Ccrd_001797, Ccrd_001829, Ccrd_001853, Ccrd_001877, Ccrd_001884, Ccrd_001889, Ccrd_001909, Ccrd_001917, Ccrd_001928, Ccrd_002017, Ccrd_002064, Ccrd_002070, Ccrd_002088, Ccrd_002102, Ccrd_002248, Ccrd_002319, Ccrd_002370, Ccrd_002426, Ccrd_002459, Ccrd_002480, Ccrd_002482, Ccrd_002494, Ccrd_002512, Ccrd_002523, Ccrd_002564, Ccrd_002609, Ccrd_002638, Ccrd_002639, Ccrd_002679, Ccrd_002701, Ccrd_002790, Ccrd_002830, Ccrd_002831, Ccrd_002832, Ccrd_002833, Ccrd_002834, Ccrd_002851, Ccrd_002989, Ccrd_003003, Ccrd_003073, Ccrd_003126, Ccrd_003135, Ccrd_003171, Ccrd_003208, Ccrd_003237, Ccrd_003272, Ccrd_003281, Ccrd_003282, Ccrd_003338, Ccrd_003341, Ccrd_003379, Ccrd_003491, Ccrd_003492, Ccrd_003504, Ccrd_003524, Ccrd_003554, Ccrd_003574, Ccrd_003579, Ccrd_003590, Ccrd_003598, Ccrd_003600, Ccrd_003612, Ccrd_003633, Ccrd_003651, Ccrd_003658, Ccrd_003668, Ccrd_003768, Ccrd_003795, Ccrd_003800, Ccrd_003850, Ccrd_003871, Ccrd_003882, Ccrd_003892, Ccrd_003893, Ccrd_003895, Ccrd_003898, Ccrd_003905, Ccrd_003917, Ccrd_003927, Ccrd_003947, Ccrd_003965, Ccrd_003977, Ccrd_003992, Ccrd_004038, Ccrd_004045, Ccrd_004146, Ccrd_004160, Ccrd_004161, Ccrd_004167, Ccrd_004169, Ccrd_004201, Ccrd_004203, Ccrd_004221, Ccrd_004323, Ccrd_004342, Ccrd_004362, Ccrd_004461, Ccrd_004498, Ccrd_004531, Ccrd_004545, Ccrd_004557, Ccrd_004565, Ccrd_004704, Ccrd_004726, Ccrd_004734, Ccrd_004755, Ccrd_004757, Ccrd_004770, Ccrd_004772, Ccrd_004778, Ccrd_004817, Ccrd_004822, Ccrd_004847, Ccrd_004900, Ccrd_004918, Ccrd_004923, Ccrd_004984, Ccrd_004996, Ccrd_005001, Ccrd_005005, Ccrd_005025, Ccrd_005034, Ccrd_005053, Ccrd_005055, Ccrd_005090, Ccrd_005110, Ccrd_005119, Ccrd_005128, Ccrd_005155, Ccrd_005169, Ccrd_005170, Ccrd_005171, Ccrd_005174, Ccrd_005177, Ccrd_005229, Ccrd_005261, Ccrd_005286, Ccrd_005294, Ccrd_005311, Ccrd_005332, Ccrd_005360, Ccrd_005401, Ccrd_005489, Ccrd_005512, Ccrd_005514, Ccrd_005515, Ccrd_005582, Ccrd_005590, Ccrd_005595, Ccrd_005628, Ccrd_005632, Ccrd_005636, Ccrd_005643, Ccrd_005646, Ccrd_005653, Ccrd_005700, Ccrd_005733, Ccrd_005739, Ccrd_005786, Ccrd_005793, Ccrd_005800, Ccrd_005842, Ccrd_005847, Ccrd_005879, Ccrd_005880, Ccrd_005930, Ccrd_005943, Ccrd_005994, Ccrd_005996, Ccrd_006008, Ccrd_006011, Ccrd_006041, Ccrd_006097, Ccrd_006130, Ccrd_006143, Ccrd_006173, Ccrd_006310, Ccrd_006337, Ccrd_006339, Ccrd_006340, Ccrd_006355, Ccrd_006464, Ccrd_006480, Ccrd_006495, Ccrd_006523, Ccrd_006555, Ccrd_006566, Ccrd_006587, Ccrd_006592, Ccrd_006604, Ccrd_006659, Ccrd_006701, Ccrd_006715, Ccrd_006722, Ccrd_006752, Ccrd_006781, Ccrd_006782, Ccrd_006845, Ccrd_006888, Ccrd_006920, Ccrd_006974, Ccrd_006982, Ccrd_006987, Ccrd_006989, Ccrd_007011, Ccrd_007028, Ccrd_007054, Ccrd_007122, Ccrd_007140, Ccrd_007150, Ccrd_007152, Ccrd_007153, Ccrd_007154, Ccrd_007171, Ccrd_007190, Ccrd_007246, Ccrd_007250, Ccrd_007270, Ccrd_007271, Ccrd_007312, Ccrd_007340, Ccrd_007358, Ccrd_007418, Ccrd_007439, Ccrd_007440, Ccrd_007507, Ccrd_007512, Ccrd_007513, Ccrd_007523, Ccrd_007557, Ccrd_007558, Ccrd_007560, Ccrd_007586, Ccrd_007624, Ccrd_007634, Ccrd_007650, Ccrd_007666, Ccrd_007727, Ccrd_007729, Ccrd_007733, Ccrd_007745, Ccrd_007786, Ccrd_007811, Ccrd_007925, Ccrd_007926, Ccrd_007937, Ccrd_007997, Ccrd_008057, Ccrd_008101, Ccrd_008105, Ccrd_008115, Ccrd_008141, Ccrd_008170, Ccrd_008172, Ccrd_008204, Ccrd_008219, Ccrd_008226, Ccrd_008257, Ccrd_008263, Ccrd_008274, Ccrd_008288, Ccrd_008294, Ccrd_008295, Ccrd_008324, Ccrd_008336, Ccrd_008356, Ccrd_008425, Ccrd_008430, Ccrd_008479, Ccrd_008493, Ccrd_008546, Ccrd_008551, Ccrd_008579, Ccrd_008591, Ccrd_008593, Ccrd_008623, Ccrd_008656, Ccrd_008672, Ccrd_008700, Ccrd_008715, Ccrd_008750, Ccrd_008751, Ccrd_008762, Ccrd_008777, Ccrd_008823, Ccrd_008892, Ccrd_008893, Ccrd_008960, Ccrd_009070, Ccrd_009074, Ccrd_009117, Ccrd_009124, Ccrd_009134, Ccrd_009171, Ccrd_009227, Ccrd_009239, Ccrd_009269, Ccrd_009324, Ccrd_009326, Ccrd_009338, Ccrd_009371, Ccrd_009384, Ccrd_009387, Ccrd_009388, Ccrd_009447, Ccrd_009461, Ccrd_009470, Ccrd_009529, Ccrd_009530, Ccrd_009531, Ccrd_009538, Ccrd_009539, Ccrd_009540, Ccrd_009554, Ccrd_009562, Ccrd_009565, Ccrd_009608, Ccrd_009647, Ccrd_009686, Ccrd_009736, Ccrd_009752, Ccrd_009806, Ccrd_009811, Ccrd_009821, Ccrd_009835, Ccrd_009856, Ccrd_009910, Ccrd_009915, Ccrd_009923, Ccrd_009934, Ccrd_009992, Ccrd_010004, Ccrd_010018, Ccrd_010138, Ccrd_010142, Ccrd_010165, Ccrd_010241, Ccrd_010251, Ccrd_010268, Ccrd_010277, Ccrd_010279, Ccrd_010286, Ccrd_010294, Ccrd_010351, Ccrd_010381, Ccrd_010508, Ccrd_010548, Ccrd_010557, Ccrd_010563, Ccrd_010631, Ccrd_010654, Ccrd_010707, Ccrd_010772, Ccrd_010790, Ccrd_010833, Ccrd_010900, Ccrd_010954, Ccrd_010985, Ccrd_010988, Ccrd_010989, Ccrd_010992, Ccrd_011029, Ccrd_011032, Ccrd_011055, Ccrd_011067, Ccrd_011068, Ccrd_011080, Ccrd_011173, Ccrd_011198, Ccrd_011220, Ccrd_011226, Ccrd_011261, Ccrd_011325, Ccrd_011346, Ccrd_011364, Ccrd_011365, Ccrd_011369, Ccrd_011377, Ccrd_011379, Ccrd_011400, Ccrd_011401, Ccrd_011524, Ccrd_011525, Ccrd_011539, Ccrd_011597, Ccrd_011599, Ccrd_011600, Ccrd_011653, Ccrd_011657, Ccrd_011694, Ccrd_011696, Ccrd_011745, Ccrd_011750, Ccrd_011761, Ccrd_011802, Ccrd_011804, Ccrd_011822, Ccrd_011854, Ccrd_011896, Ccrd_011898, Ccrd_011934, Ccrd_011989, Ccrd_011998, Ccrd_012014, Ccrd_012016, Ccrd_012027, Ccrd_012048, Ccrd_012058, Ccrd_012106, Ccrd_012132, Ccrd_012160, Ccrd_012177, Ccrd_012184, Ccrd_012202, Ccrd_012203, Ccrd_012205, Ccrd_012206, Ccrd_012244, Ccrd_012245, Ccrd_012253, Ccrd_012254, Ccrd_012263, Ccrd_012302, Ccrd_012308, Ccrd_012320, Ccrd_012359, Ccrd_012368, Ccrd_012394, Ccrd_012401, Ccrd_012427, Ccrd_012488, Ccrd_012490, Ccrd_012513, Ccrd_012515, Ccrd_012528, Ccrd_012544, Ccrd_012561, Ccrd_012609, Ccrd_012625, Ccrd_012648, Ccrd_012651, Ccrd_012666, Ccrd_012684, Ccrd_012694, Ccrd_012714, Ccrd_012750, Ccrd_012767, Ccrd_012868, Ccrd_012871, Ccrd_012887, Ccrd_012889, Ccrd_012898, Ccrd_012907, Ccrd_012917, Ccrd_012944, Ccrd_012947, Ccrd_012959, Ccrd_012960, Ccrd_013013, Ccrd_013042, Ccrd_013045, Ccrd_013118, Ccrd_013128, Ccrd_013129, Ccrd_013131, Ccrd_013159, Ccrd_013183, Ccrd_013251, Ccrd_013336, Ccrd_013338, Ccrd_013347, Ccrd_013358, Ccrd_013374, Ccrd_013588, Ccrd_013606, Ccrd_013620, Ccrd_013636, Ccrd_013645, Ccrd_013658, Ccrd_013679, Ccrd_013700, Ccrd_013725, Ccrd_013769, Ccrd_013794, Ccrd_013799, Ccrd_013807, Ccrd_013858, Ccrd_013896, Ccrd_014040, Ccrd_014045, Ccrd_014047, Ccrd_014097, Ccrd_014104, Ccrd_014153, Ccrd_014155, Ccrd_014156, Ccrd_014205, Ccrd_014207, Ccrd_014232, Ccrd_014237, Ccrd_014245, Ccrd_014259, Ccrd_014266, Ccrd_014342, Ccrd_014399, Ccrd_014472, Ccrd_014535, Ccrd_014544, Ccrd_014594, Ccrd_014620, Ccrd_014663, Ccrd_014666, Ccrd_014710, Ccrd_014756, Ccrd_014761, Ccrd_014774, Ccrd_014812, Ccrd_014834, Ccrd_014836, Ccrd_014853, Ccrd_014855, Ccrd_014942, Ccrd_014983, Ccrd_015036, Ccrd_015048, Ccrd_015057, Ccrd_015063, Ccrd_015078, Ccrd_015081, Ccrd_015084, Ccrd_015177, Ccrd_015185, Ccrd_015210, Ccrd_015231, Ccrd_015257, Ccrd_015297, Ccrd_015312, Ccrd_015314, Ccrd_015322, Ccrd_015325, Ccrd_015340, Ccrd_015361, Ccrd_015364, Ccrd_015378, Ccrd_015418, Ccrd_015440, Ccrd_015465, Ccrd_015556, Ccrd_015561, Ccrd_015573, Ccrd_015577, Ccrd_015604, Ccrd_015626, Ccrd_015698, Ccrd_015723, Ccrd_015743, Ccrd_015756, Ccrd_015787, Ccrd_015799, Ccrd_015890, Ccrd_015939, Ccrd_015945, Ccrd_015959, Ccrd_015960, Ccrd_015961, Ccrd_016013, Ccrd_016042, Ccrd_016071, Ccrd_016172, Ccrd_016224, Ccrd_016234, Ccrd_016244, Ccrd_016257, Ccrd_016266, Ccrd_016275, Ccrd_016363, Ccrd_016367, Ccrd_016392, Ccrd_016400, Ccrd_016403, Ccrd_016428, Ccrd_016469, Ccrd_016477, Ccrd_016518, Ccrd_016522, Ccrd_016539, Ccrd_016578, Ccrd_016604, Ccrd_016669, Ccrd_016694, Ccrd_016750, Ccrd_016767, Ccrd_016772, Ccrd_016790, Ccrd_016795, Ccrd_016803, Ccrd_016808, Ccrd_016816, Ccrd_016827, Ccrd_016828, Ccrd_016868, Ccrd_016917, Ccrd_016941, Ccrd_016972, Ccrd_017015, Ccrd_017111, Ccrd_017122, Ccrd_017168, Ccrd_017240, Ccrd_017256, Ccrd_017281, Ccrd_017320, Ccrd_017340, Ccrd_017396, Ccrd_017397, Ccrd_017399, Ccrd_017400, Ccrd_017401, Ccrd_017402, Ccrd_017414, Ccrd_017512, Ccrd_017513, Ccrd_017524, Ccrd_017537, Ccrd_017544, Ccrd_017569, Ccrd_017589, Ccrd_017640, Ccrd_017655, Ccrd_017658, Ccrd_017661, Ccrd_017694, Ccrd_017709, Ccrd_017732, Ccrd_017735, Ccrd_017744, Ccrd_017787, Ccrd_017804, Ccrd_017812, Ccrd_017851, Ccrd_017962, Ccrd_018027, Ccrd_018028, Ccrd_018068, Ccrd_018114, Ccrd_018156, Ccrd_018182, Ccrd_018199, Ccrd_018233, Ccrd_018234, Ccrd_018240, Ccrd_018243, Ccrd_018246, Ccrd_018254, Ccrd_018265, Ccrd_018269, Ccrd_018287, Ccrd_018357, Ccrd_018358, Ccrd_018374, Ccrd_018382, Ccrd_018397, Ccrd_018526, Ccrd_018543, Ccrd_018644, Ccrd_018662, Ccrd_018669, Ccrd_018674, Ccrd_018677, Ccrd_018702, Ccrd_018739, Ccrd_018741, Ccrd_018744, Ccrd_018750, Ccrd_018763, Ccrd_018774, Ccrd_018817, Ccrd_018824, Ccrd_018862, Ccrd_018863, Ccrd_018871, Ccrd_018889, Ccrd_018892, Ccrd_018895, Ccrd_018896, Ccrd_018967, Ccrd_019024, Ccrd_019057, Ccrd_019090, Ccrd_019124, Ccrd_019131, Ccrd_019219, Ccrd_019237, Ccrd_019252, Ccrd_019266, Ccrd_019268, Ccrd_019272, Ccrd_019313, Ccrd_019390, Ccrd_019404, Ccrd_019409, Ccrd_019425, Ccrd_019427, Ccrd_019438, Ccrd_019518, Ccrd_019526, Ccrd_019537, Ccrd_019569, Ccrd_019572, Ccrd_019580, Ccrd_019595, Ccrd_019596, Ccrd_019610, Ccrd_019645, Ccrd_019660, Ccrd_019667, Ccrd_019708, Ccrd_019720, Ccrd_019723, Ccrd_019727, Ccrd_019744, Ccrd_019758, Ccrd_019761, Ccrd_019823, Ccrd_019845, Ccrd_019854, Ccrd_019863, Ccrd_019882, Ccrd_019909, Ccrd_019957, Ccrd_019991, Ccrd_020012, Ccrd_020022, Ccrd_020091, Ccrd_020137, Ccrd_020183, Ccrd_020196, Ccrd_020316, Ccrd_020335, Ccrd_020336, Ccrd_020365, Ccrd_020379, Ccrd_020397, Ccrd_020418, Ccrd_020426, Ccrd_020491, Ccrd_020532, Ccrd_020541, Ccrd_020587, Ccrd_020598, Ccrd_020644, Ccrd_020651, Ccrd_020663, Ccrd_020666, Ccrd_020667, Ccrd_020762, Ccrd_020781, Ccrd_020893, Ccrd_020912, Ccrd_020916, Ccrd_020956, Ccrd_020974, Ccrd_021036, Ccrd_021037, Ccrd_021039, Ccrd_021126, Ccrd_021130, Ccrd_021190, Ccrd_021221, Ccrd_021290, Ccrd_021343, Ccrd_021358, Ccrd_021359, Ccrd_021363, Ccrd_021397, Ccrd_021403, Ccrd_021424, Ccrd_021458, Ccrd_021470, Ccrd_021498, Ccrd_021507, Ccrd_021516, Ccrd_021638, Ccrd_021639, Ccrd_021662, Ccrd_021687, Ccrd_021704, Ccrd_021723, Ccrd_021743, Ccrd_021775, Ccrd_021789, Ccrd_021809, Ccrd_021821, Ccrd_021827, Ccrd_021829, Ccrd_021846, Ccrd_021847, Ccrd_021877, Ccrd_021895, Ccrd_021920, Ccrd_021944, Ccrd_021973, Ccrd_021980, Ccrd_021981, Ccrd_022031, Ccrd_022051, Ccrd_022082, Ccrd_022102, Ccrd_022175, Ccrd_022183, Ccrd_022214, Ccrd_022319, Ccrd_022335, Ccrd_022388, Ccrd_022412, Ccrd_022450, Ccrd_022474, Ccrd_022494, Ccrd_022507, Ccrd_022522, Ccrd_022536, Ccrd_022577, Ccrd_022604, Ccrd_022639, Ccrd_022689, Ccrd_022692, Ccrd_022700, Ccrd_022724, Ccrd_022733, Ccrd_022749, Ccrd_022755, Ccrd_022783, Ccrd_022822, Ccrd_022826, Ccrd_022844, Ccrd_022851, Ccrd_022873, Ccrd_022878, Ccrd_022885, Ccrd_022930, Ccrd_022934, Ccrd_023032, Ccrd_023033, Ccrd_023058, Ccrd_023112, Ccrd_023229, Ccrd_023266, Ccrd_023289, Ccrd_023370, Ccrd_023391, Ccrd_023396, Ccrd_023399, Ccrd_023438, Ccrd_023475, Ccrd_023510, Ccrd_023652, Ccrd_023663, Ccrd_023668, Ccrd_023729, Ccrd_023751, Ccrd_023818, Ccrd_023824, Ccrd_023847, Ccrd_023856, Ccrd_023892, Ccrd_023896, Ccrd_023994, Ccrd_024000, Ccrd_024170, Ccrd_024179, Ccrd_024382, Ccrd_024400, Ccrd_024425, Ccrd_024457, Ccrd_024465, Ccrd_024506, Ccrd_024547, Ccrd_024578, Ccrd_024665, Ccrd_024707, Ccrd_024922, Ccrd_024948, Ccrd_024966, Ccrd_024971, Ccrd_025009, Ccrd_025019, Ccrd_025074, Ccrd_025080, Ccrd_025187, Ccrd_025241, Ccrd_025247, Ccrd_025261, Ccrd_025279, Ccrd_025304, Ccrd_025317, Ccrd_025360, Ccrd_025407, Ccrd_025433, Ccrd_025436, Ccrd_025454, Ccrd_025469, Ccrd_025482, Ccrd_025563, Ccrd_025613, Ccrd_025617, Ccrd_025630, Ccrd_025631, Ccrd_025637, Ccrd_025643, Ccrd_025668, Ccrd_025706, Ccrd_025776, Ccrd_025778, Ccrd_025783, Ccrd_025792, Ccrd_025819, Ccrd_025821, Ccrd_025835, Ccrd_025844, Ccrd_025864, Ccrd_025924, Ccrd_025950, Ccrd_025971, Ccrd_025990, Ccrd_026002, Ccrd_026055, Ccrd_026130, Ccrd_026161, Ccrd_026180, Ccrd_026203, Ccrd_026221, Ccrd_026256, Ccrd_026278, Ccrd_026336, Ccrd_026400, Ccrd_026425, Ccrd_026431, Ccrd_026436, Ccrd_026453, Ccrd_026455, Ccrd_026518, Ccrd_026529, Ccrd_026652, Ccrd_026654, Ccrd_026674, Ccrd_026695, Ccrd_026752, Ccrd_026791, Ccrd_026828, Ccrd_026899
Oryza sativa Japonica Group genes: RBOHE, RBOHF